Transport, Outer Membrane in Brevibacterium sandarakinum DSM 22082
Subsystem of EMBL GEMs Brevibacterium sandarakinum DSM 22082, a genome-scale metabolic model of Brevibacterium sandarakinum DSM 22082. It holds 16 reactions and 2 genes.
The model file names no subsystems; reactions are grouped by the subsystem or pathway that their identifiers have in BiGG, VMH, KEGG or MetaCyc, so a group may be only a fragment of its pathway.

1. Ketogluconate transport via diffusion  extracellular to periplasm (2DHGLCNtex)
   2-Dehydro-D-gluconate [extracellular space] <-> 2-Dehydro-D-gluconate [periplasm]

2. 3,4DHBZt2 (3_4DHBZt2)
   3,4-Dihydroxybenzoate [extracellular space] <-> 3,4-Dihydroxybenzoate [periplasm]

3. 3-methylbutanoic acid transport via diffusion (extracellular to periplasm) (3MBtex)
   3-Methylbutanoic acid [extracellular space] <-> 3-Methylbutanoic acid [periplasm]
   Genes: WP_092104609.1

4. 4-Hydroxybenzoate transport (extracellular) (4HBZtex)
   4-Hydroxybenzoate [extracellular space] <-> 4-Hydroxybenzoate [periplasm]
   Genes: WP_092104609.1

5. Arsenate transporter (extracellular to periplasm) (ASO4tex)
   Arsenate [extracellular space] <-> Arsenate [periplasm]
   Genes: WP_092104609.1

6. Benzyl alcohol transport via diffusion (extraorganism to periplasm) (BZALCtex)
   Benzyl alcohol [periplasm] <-> Benzyl alcohol [extracellular space]
   Genes: WP_092104609.1

7. Benzoate transport via diffusion (extracellular to periplasm) (BZtex)
   Benzoate [extracellular space] <-> Benzoate [periplasm]
   Genes: WP_092104609.1

8. CHOLS LPAREN ex RPAREN (CHOLS_ex)
   Choline sulfate [extracellular space] <-> Choline sulfate [periplasm]
   Genes: WP_092104320.1

9. Guanine transport via diffusion (extracellular to periplasm) (GUAtex)
   Guanine [extracellular space] <-> Guanine [periplasm]
   Genes: WP_092104609.1

10. 4-hydroxyphenylacetate transport via diffusion (extracellular to periplasm) (HPAtex)
   4-Hydroxyphenylacetate [extracellular space] <-> 4-Hydroxyphenylacetate [periplasm]

11. Isobutyrate transport via diffusion (extracellular to periplasm) (IBTtex)
   Isobutyrate [extracellular space] <-> Isobutyrate [periplasm]
   Genes: WP_092104609.1

12. Oxalate:Formate antiporter (extracellular to periplasm) (OXFOtex)
   Oxalate [extracellular space] <-> Oxalate [periplasm]
   Genes: WP_092104609.1

13. Protoheme transport irreversible out via diffusion (periplasm to extracellular) (PHEMEtiex)
   Protoheme [periplasm] -> Protoheme [extracellular space]

14. Toluene  outer membrane porin transport (TOLtex)
   Toluene [extracellular space] <-> Toluene [periplasm]
   Genes: WP_092104609.1

15. Vanillin transport via diffusion  extracellular to periplasm (VANLNtex)
   Vanillin [extracellular space] <-> Vanillin [periplasm]

16. Vanillate transport via diffusion  extracellular to periplasm (VANLTtex)
   Vanillate [extracellular space] <-> Vanillate [periplasm]